A KEGG organism pathway
Organism: Salpingoeca rosetta (Eukaryotes > Protists > other Opisthokonta > Choanoflagellates)
Genes are placed on KEGG's reference pathway by orthology. The organism may not use every step.

Reactions:
- 1-Phosphatidyl-D-myo-inositol => (GlcNAc)1 (Ino-P)1. UDP-N-acetyl-D-glucosamine + 1-Phosphatidyl-D-myo-inositol <=> UDP + G00143 (R05916, EC 2.4.1.198). Catalysed by phosphatidylinositol N-acetylglucosaminyltransferase subunit A: PTSG_02624; phosphatidylinositol N-acetylglucosaminyltransferase subunit C: PTSG_05131; phosphatidylinositol N-acetylglucosaminyltransferase subunit Q: PTSG_02156.
- (GlcN)1 (Ino-P)1 => (GlcN)1 (Ino(acyl)-P)1. G00144 + Palmitoyl-CoA <=> G00145 + CoA (R05918, EC 2.3.-.-). Catalysed by glucosaminylphosphatidylinositol acyltransferase: PTSG_04772.
- (GlcN)1 (Ino(acyl)-P)1 => (GlcN)1 (Ino(acyl)-P)1 (Man)1. Dolichyl phosphate D-mannose + G00145 <=> Dolichyl phosphate + G00146 (R05919, EC 2.4.1.-). Catalysed by GPI mannosyltransferase 1 subunit M: PTSG_02434.
- (GlcN)1 (Ino(acyl)-P)1 (Man)1 <=> (GlcN)1 (Ino(acyl)-P)1 (Man)2. G00146 + Dolichyl phosphate D-mannose <=> G13128 + Dolichyl phosphate (R12350, EC 2.4.1.-). Catalysed by GPI mannosyltransferase 2: PTSG_02370.
- (GlcN)1 (Ino(acyl)-P)1 (Man)2 (EtN)1 (P)1 => (GlcN)1 (Ino(acyl)-P)1 (Man)3 (EtN)1 (P)1. Dolichyl phosphate D-mannose + G00148 <=> Dolichyl phosphate + G00149 (R05922, EC 2.4.1.-). Catalysed by GPI mannosyltransferase 3: PTSG_05186.
- (GlcN)1 (Ino(acyl)-P)1 (Man)3 (EtN)1 (P)1 => (GlcN)1 (Ino(acyl)-P)1 (Man)3 (EtN)2 (P)2. Phosphatidylethanolamine + G00149 <=> 1,2-Diacyl-sn-glycerol + G13044 (R08107, EC 2.7.-.-). Catalysed by GPI ethanolamine phosphate transferase 3 subunit O: PTSG_05559.
- C22970 => C22971. C22970 + H2O <=> C22971 + Hexadecanoic acid (R13398, EC 3.-.-.-). Catalysed by GPI inositol-deacylase: PTSG_04576.
- (GlcN)1 (Ino-P)1 => 6-(alpha-D-glucosaminyl)-1D-myo-inositol. G00144 + H2O <=> 6-(alpha-D-glucosaminyl)-1D-myo-inositol + Phosphatidate (R06623, EC 3.1.4.50). Catalysed by glycosylphosphatidylinositol phospholipase D: PTSG_02129.
- (GlcN)1 (Ino(acyl)-P)1 (Man)4 (EtN)1 (P)1 + Phosphatidylethanolamine => (GlcN)1 (Ino(acyl)-P)1 (Man)4 (EtN)2 (P)2. Phosphatidylethanolamine + G00140 <=> 1,2-Diacyl-sn-glycerol + G00141 (R05923, EC 2.7.-.-). Catalysed by GPI ethanolamine phosphate transferase 3 subunit O: PTSG_05559.
- C22972 => Hexadecanoic acid + C22966. C22972 + H2O <=> C22966 + Hexadecanoic acid (R12687, EC 3.-.-.-). Catalysed by GPI inositol-deacylase: PTSG_04576.

Other genes on the map:
- [EC:3.1.4.50]
- PTSG_06195: uncharacterized protein [K05289]
- PTSG_07678: uncharacterized protein [K05290]
- PTSG_03281: uncharacterized protein [K05291]
- PTSG_08058: uncharacterized protein [K05292]

Name of this pathway: Glycosylphosphatidylinositol (GPI)-anchor biosynthesis - Salpingoeca rosetta
KEGG pathway sre00563
Class: Metabolism > Glycan biosynthesis and metabolism

Cell surface proteins can be attached to the cell membrane via the glycolipid structure called glycosylphosphatidylinositol (GPI) anchor. Hundreds of GPI-anchored proteins have been identified in many eukaryotes ranging from protozoa and fungi to mammals. All protein-linked GPI anchors share a common core structure, characterized by the substructure Man (a1-4) GlcN (a1-6) myo-inositol-1P-lipid. Biosynthesis of GPI anchors proceeds in three stages: (i) preassembly of a GPI precursor in the ER membrane, (ii) attachment of the GPI to the C-terminus of a newly synthesized protein in the lumen of the ER, and (iii) lipid remodeling and/or carbohydrate side-chain modifications in the ER and the Golgi. Defects of GPI anchor biosynthesis gene result in a genetic disorder, paroxysmal nocturnal hemoglobinuria.
